A KEGG organism pathway
Organism: Bacillus mycoides WSBC 10204 (Prokaryotes > Bacteria > Bacilli > Bacillus)
The steps and any description are KEGG's general ones. This genome's genes are matched to them by orthology.

Reactions:
  Chloroacetaldehyde => Chloroacetic acid. Chloroacetaldehyde + NAD+ + H2O <=> Chloroacetic acid + NADH + H+ (R05286, EC 1.2.1.3). Catalysed by aldehyde dehydrogenase (NAD+): aldA1 (bwei_1385), aldA2 (bwei_2198), ywdH (bwei_3724).
  Chloroacetic acid => Glycolate. Chloroacetic acid + H2O <=> Glycolate + Hydrochloric acid (R05287, EC 3.8.1.2). Catalysed by 2-haloacid dehalogenase: bwei_1590, yfnB (bwei_4374).
  trans-3-Chloro-2-propene-1-ol => trans-3-Chloroallyl aldehyde. trans-3-Chloro-2-propene-1-ol + NAD+ <=> trans-3-Chloroallyl aldehyde + NADH + H+ (R05233, EC 1.1.1.1). Catalysed by acetaldehyde dehydrogenase / alcohol dehydrogenase: adhC (bwei_0568); alcohol dehydrogenase, propanol-preferring: adhA (bwei_2776).
  trans-3-Chloroallyl aldehyde => trans-3-Chloroacrylic acid. trans-3-Chloroallyl aldehyde + H2O <=> trans-3-Chloroacrylic acid + 2 H+ (R05237, EC 1.2.1.3). Catalysed by aldehyde dehydrogenase (NAD+): aldA1, aldA2, ywdH.
  cis-3-Chloro-2-propene-1-ol => cis-3-Chloroallyl aldehyde. cis-3-Chloro-2-propene-1-ol + NAD+ <=> cis-3-Chloroallyl aldehyde + NADH + H+ (R05234, EC 1.1.1.1). Catalysed by acetaldehyde dehydrogenase / alcohol dehydrogenase: adhC; alcohol dehydrogenase, propanol-preferring: adhA.
  cis-3-Chloroallyl aldehyde => cis-3-Chloroacrylic acid. cis-3-Chloroallyl aldehyde + H2O <=> cis-3-Chloroacrylic acid + 2 H+ (R05238, EC 1.2.1.3). Catalysed by aldehyde dehydrogenase (NAD+): aldA1, aldA2, ywdH.

Name of this pathway: Chloroalkane and chloroalkene degradation - Bacillus mycoides WSBC 10204
KEGG pathway bww00625
Class: Metabolism > Xenobiotics biodegradation and metabolism
